A KEGG organism pathway
Organism: Streptomyces longhuiensis (Prokaryotes > Bacteria > Actinomycetota > Streptomyces)
Derived from the reference map by orthology, which does not show that the pathway is active here.

Reaction sequence 1
(1) 3-Phospho-D-glycerate => 3-Phosphonooxypyruvate. 3-Phospho-D-glycerate + NAD+ <=> 3-Phosphonooxypyruvate + NADH + H+ (R01513, EC 1.1.1.95). Catalysed by D-3-phosphoglycerate dehydrogenase / 2-oxoglutarate reductase: serA (LGI35_30235).
(2) 3-Phosphonooxypyruvate => O-Phospho-L-serine. O-Phospho-L-serine + 2-Oxoglutarate <=> 3-Phosphonooxypyruvate + L-Glutamate (R04173, EC 2.6.1.52). Catalysed by phosphoserine aminotransferase: serC (LGI35_21185).
(3) O-Phospho-L-serine => L-Serine. O-Phospho-L-serine + H2O <=> L-Serine + Orthophosphate (R00582, EC 3.1.3.3). Catalysed by phosphoserine phosphatase: serB (LGI35_12610), LGI35_23045.

Reaction sequence 2
(1) 5-Amino-6-(1-D-ribitylamino)uracil => 5-Amino-5-(4-hydroxybenzyl)-6-(D-ribitylimino)-5,6-dihydrouracil. 5-Amino-6-(1-D-ribitylamino)uracil + L-Tyrosine + S-Adenosyl-L-methionine <=> 5-Amino-5-(4-hydroxybenzyl)-6-(D-ribitylimino)-5,6-dihydrouracil + Iminoglycine + L-Methionine + 5'-Deoxyadenosine (R12161, EC 2.5.1.147). Catalysed by FO synthase: LGI35_20770.
(2) 5-Amino-5-(4-hydroxybenzyl)-6-(D-ribitylimino)-5,6-dihydrouracil => 7,8-Didemethyl-8-hydroxy-5-deazariboflavin. 5-Amino-5-(4-hydroxybenzyl)-6-(D-ribitylimino)-5,6-dihydrouracil + S-Adenosyl-L-methionine <=> 7,8-Didemethyl-8-hydroxy-5-deazariboflavin + Ammonia + L-Methionine + 5'-Deoxyadenosine (R12162, EC 4.3.1.32). Catalysed by FO synthase: LGI35_20770.
(3) New starting compound: (2S)-2-Phospholactate => (2S)-Lactyl-2-diphospho-5'-guanosine. (2S)-2-Phospholactate + GTP <=> (2S)-Lactyl-2-diphospho-5'-guanosine + Diphosphate (R09397, EC 2.7.7.68). Catalysed by 2-phospho-L-lactate/phosphoenolpyruvate guanylyltransferase: cofC (LGI35_30525).
(4) (2S)-Lactyl-2-diphospho-5'-guanosine + 7,8-Didemethyl-8-hydroxy-5-deazariboflavin => Coenzyme F420-0. 7,8-Didemethyl-8-hydroxy-5-deazariboflavin + (2S)-Lactyl-2-diphospho-5'-guanosine <=> Coenzyme F420-0 + GMP (R09398, EC 2.7.8.28). Catalysed by LPPG:FO 2-phospho-L-lactate transferase: cofD (LGI35_19605).
(5) Coenzyme F420-0 => Coenzyme F420-1. Coenzyme F420-0 + GTP + L-Glutamate <=> Coenzyme F420-1 + GDP + Orthophosphate (R09399, EC 6.3.2.31). Catalysed by dehydro coenzyme F420 reductase / coenzyme F420-0:L-glutamate ligase / coenzyme F420-1:gamma-L-glutamate ligase: LGI35_19610.
(6) Coenzyme F420-1 => Coenzyme F420. Coenzyme F420-1 + GTP + L-Glutamate <=> Coenzyme F420 + GDP + Orthophosphate (R09400, EC 6.3.2.34). Catalysed by dehydro coenzyme F420 reductase / coenzyme F420-0:L-glutamate ligase / coenzyme F420-1:gamma-L-glutamate ligase: LGI35_19610.

Reaction sequence 3 (genes listed for only part of it)
(1) D-Ribulose 5-phosphate + Formaldehyde => D-arabino-Hex-3-ulose 6-phosphate. Reaction R05338. No gene is listed for this step.
(2) D-arabino-Hex-3-ulose 6-phosphate => D-Fructose 6-phosphate. Reaction R05339. No gene is listed for this step.
(3) D-Fructose 6-phosphate => D-Fructose 1,6-bisphosphate. ATP + D-Fructose 6-phosphate <=> ADP + D-Fructose 1,6-bisphosphate (R00756, EC 2.7.1.11). Catalysed by ATP-dependent phosphofructokinase / diphosphate-dependent phosphofructokinase: LGI35_09380, LGI35_14525, LGI35_29725.
(4) D-Fructose 1,6-bisphosphate <=> D-Glyceraldehyde 3-phosphate. D-Fructose 1,6-bisphosphate <=> Glycerone phosphate + D-Glyceraldehyde 3-phosphate (R01068, EC 4.1.2.13). Catalysed by fructose-bisphosphate aldolase, class II: LGI35_08500, fbaA (LGI35_24145).

Further reactions
- Glycine => L-Serine. 5,10-Methylenetetrahydrofolate + Glycine + H2O <=> Tetrahydrofolate + L-Serine (R00945, EC 2.1.2.1). Catalysed by glycine hydroxymethyltransferase: LGI35_04865, LGI35_27055, LGI35_29440, LGI35_29975.
- 2-Phospho-D-glycerate <=> Phosphoenolpyruvate. 2-Phospho-D-glycerate <=> Phosphoenolpyruvate + H2O (R00658, EC 4.2.1.11). Catalysed by enolase 1/2/3: eno (LGI35_19960).
- Phosphoenolpyruvate => Oxaloacetate. Orthophosphate + Oxaloacetate <=> H2O + Phosphoenolpyruvate + CO2 (R00345, EC 4.1.1.31). Catalysed by phosphoenolpyruvate carboxylase: ppc (LGI35_20120).
- Oxaloacetate => (S)-Malate. (S)-Malate + NAD+ <=> Oxaloacetate + NADH + H+ (R00342, EC 1.1.1.37). Catalysed by malate dehydrogenase: LGI35_27000.
- 5,10-Methylenetetrahydromethanopterin => 5-Methyl-5,6,7,8-tetrahydromethanopterin. 5,10-Methylenetetrahydromethanopterin + Reduced coenzyme F420 <=> 5-Methyl-5,6,7,8-tetrahydromethanopterin + Coenzyme F420 (R04464, EC 1.5.98.2). Catalysed by 5,10-methylenetetrahydromethanopterin reductase: LGI35_42285.
- Acetate <=> Acetyl phosphate. ATP + Acetate <=> ADP + Acetyl phosphate (R00315, EC 2.7.2.1). Catalysed by acetate kinase: LGI35_00845, LGI35_29715.
- Acetyl phosphate <=> Acetyl-CoA. Acetyl-CoA + Orthophosphate <=> CoA + Acetyl phosphate (R00230, EC 2.3.1.8). Catalysed by phosphate acetyltransferase: pta (LGI35_29720).
- Acetate <=> Acetyl-CoA. ATP + Acetate + CoA <=> AMP + Diphosphate + Acetyl-CoA (R00235, EC 6.2.1.1). Catalysed by acetyl-CoA synthetase: acs (LGI35_24640), LGI35_33800.
- (2R)-O-Phospho-3-sulfolactate => (2R)-3-Sulfolactate. (2R)-O-Phospho-3-sulfolactate + H2O <=> (2R)-3-Sulfolactate + Orthophosphate (R05789, EC 3.1.3.71). Catalysed by 2-phosphosulfolactate phosphatase: LGI35_43030.
- (2R)-3-Sulfolactate => 3-Sulfopyruvate. (2R)-3-Sulfolactate + NAD+ <=> 3-Sulfopyruvate + NADH + H+ (R07136, EC 1.1.1.37). Catalysed by malate dehydrogenase: LGI35_27000.
- D-Fructose 1,6-bisphosphate => D-Fructose 6-phosphate. D-Fructose 1,6-bisphosphate + H2O <=> D-Fructose 6-phosphate + Orthophosphate (R00762, EC 3.1.3.11). Catalysed by fructose-1,6-bisphosphatase II: glpX (LGI35_28100).
- L-Serine => 5,10-Methylenetetrahydromethanopterin. L-Serine + 5,6,7,8-Tetrahydromethanopterin <=> 5,10-Methylenetetrahydromethanopterin + Glycine + H2O (R09099, EC 2.1.2.1). Catalysed by glycine hydroxymethyltransferase: LGI35_04865, LGI35_27055, LGI35_29440, LGI35_29975.
- 2-Phospho-D-glycerate <=> 3-Phospho-D-glycerate (R01518, EC 5.4.2.11). Catalysed by 2,3-bisphosphoglycerate-dependent phosphoglycerate mutase: LGI35_21745.
- Phosphoenolpyruvate => Enolpyruvoyl-2-diphospho-5'-guanosine. Phosphoenolpyruvate + GTP <=> Enolpyruvoyl-2-diphospho-5'-guanosine + Diphosphate (R12646, EC 2.7.7.105). Catalysed by 2-phospho-L-lactate/phosphoenolpyruvate guanylyltransferase: cofC.
- Enolpyruvoyl-2-diphospho-5'-guanosine + 7,8-Didemethyl-8-hydroxy-5-deazariboflavin => Dehydro coenzyme F420-0. Enolpyruvoyl-2-diphospho-5'-guanosine + 7,8-Didemethyl-8-hydroxy-5-deazariboflavin <=> GMP + Dehydro coenzyme F420-0 (R12648, EC 2.7.8.28). Catalysed by LPPG:FO 2-phospho-L-lactate transferase: cofD.
- Dehydro coenzyme F420-0 => Coenzyme F420-0. Coenzyme F420-0 + FMN <=> Dehydro coenzyme F420-0 + Reduced FMN (R12720, EC 1.3.8.17). Catalysed by dehydro coenzyme F420 reductase / coenzyme F420-0:L-glutamate ligase / coenzyme F420-1:gamma-L-glutamate ligase: LGI35_19610.
- Formaldehyde => Formate. Formaldehyde + NAD+ + H2O <=> Formate + NADH + H+ (R00604, EC 1.2.1.46). Catalysed by glutathione-independent formaldehyde dehydrogenase: LGI35_00970, LGI35_45255.
- S-(Hydroxymethyl)glutathione => S-Formylglutathione. S-(Hydroxymethyl)glutathione + NAD+ <=> S-Formylglutathione + NADH + H+ (R06983, EC 1.1.1.284). Catalysed by S-(hydroxymethyl)glutathione dehydrogenase / alcohol dehydrogenase: LGI35_15445, LGI35_39820.
- 5,6,7,8-Tetrahydromethanopterin + Formaldehyde => 5,10-Methylenetetrahydromethanopterin. 5,6,7,8-Tetrahydromethanopterin + Formaldehyde <=> 5,10-Methylenetetrahydromethanopterin + H2O (R08058, EC 4.2.1.147). Catalysed by 5,6,7,8-tetrahydromethanopterin hydro-lyase: fae (LGI35_41950).

Compounds on the reference map, across all species
CO2; Pyruvate; Acetyl-CoA; Acetate; Oxaloacetate; Glycine; Glyoxylate; Formate; L-Serine; Formaldehyde; Phosphoenolpyruvate; L-Tyrosine; D-Fructose 6-phosphate; Tetrahydrofolate; Glycerone phosphate; D-Glyceraldehyde 3-phosphate; Methanol; 5,10-Methylenetetrahydrofolate; (S)-Malate; Hydroxypyruvate; Glycerone; 3-Phospho-D-glycerate; D-Ribulose 5-phosphate; Methylamine; Acetyl phosphate; D-Xylulose 5-phosphate; CO; D-Glycerate; 2-Oxoadipate; D-Fructose 1,6-bisphosphate; Tyramine; Dimethylamine; Trimethylamine; Sulfoacetaldehyde; 2-Phospho-D-glycerate; Methanofuran; Coenzyme F420; Formylmethanofuran; O-Phospho-L-serine; S-Formylglutathione; N-Methyl-L-glutamate; Reduced coenzyme F420; Trimethylamine N-oxide; 5,6,7,8-Tetrahydromethanopterin; 5-Formyl-5,6,7,8-tetrahydromethanopterin; Methane; 3-Phosphonooxypyruvate; Coenzyme M; 2-(Methylthio)ethanesulfonate; 5,10-Methenyltetrahydromethanopterin; L-Malyl-CoA; 5,10-Methylenetetrahydromethanopterin; 5-Methyl-5,6,7,8-tetrahydromethanopterin; Coenzyme B; 5-Amino-6-(1-D-ribitylamino)uracil; Coenzyme M 7-mercaptoheptanoylthreonine-phosphate heterodisulfide; 3-Sulfopyruvate; D-arabino-Hex-3-ulose 6-phosphate; (2R)-O-Phospho-3-sulfolactate; (2R)-3-Sulfolactate; S-(Hydroxymethyl)glutathione; (R)-(Homo)2-citrate; 2-Oxopimelate; 2-Oxosuberate; 7-Oxoheptanoic acid; 7-Mercaptoheptanoic acid; 7-Mercaptoheptanoylthreonine; (-)-threo-Iso(homo)2-citrate; (R)-(Homo)3-citrate; (-)-threo-Iso(homo)3-citrate; 5-Methyl-H4SPT; Tetrahydrosarcinapterin; Coenzyme F420-3; Coenzyme F420-1; Coenzyme F420-0; 7,8-Didemethyl-8-hydroxy-5-deazariboflavin; (2S)-Lactyl-2-diphospho-5'-guanosine; (2S)-2-Phospholactate; cis-(Homo)2-aconitate; cis-(Homo)3-aconitate; gamma-Glutamyltyramine; (5-Formylfuran-3-yl)methyl phosphate; [5-(Aminomethyl)furan-3-yl]methyl phosphate; [5-(Aminomethyl)furan-3-yl]methyl diphosphate; (4-{4-[2-(gamma-L-Glutamylamino)ethyl]phenoxymethyl}furan-2-yl)methanamine; 5-Amino-5-(4-hydroxybenzyl)-6-(D-ribitylimino)-5,6-dihydrouracil; Dehydro coenzyme F420-0; Enolpyruvoyl-2-diphospho-5'-guanosine

This pathway is Methane metabolism - Streptomyces longhuiensis.
KEGG pathway slon00680
Class: Metabolism > Energy metabolism

Methane is metabolized principally by methanotrophs and methanogens in the global carbon cycle. Methanotrophs consume methane as the only source of carbon, while methanogens produce methane as a metabolic byproduct. Methylotrophs, which are microorganisms that can obtain energy for growth by oxidizing one-carbon compounds, such as methanol and methane, are situated between methanotrophs and methanogens. Methanogens can obtain energy for growth by converting a limited number of substrates to methane under anaerobic conditions. Three types of methanogenic pathways are known: CO2 to methane, methanol to methane, and acetate to methane. Methanogens use 2-mercaptoethanesulfonate (CoM; coenzyme M) as the terminal methyl carrier in methanogenesis and have four enzymes for CoM biosynthesis. Coenzyme B-Coenzyme M heterodisulfide reductase (Hdr), requiring for the final reaction steps of methanogenic pathway, is divided into two types: cytoplasmic HdrABC in most methanogens and membrane-bound HdrED in Methanosarcina species. In methanotrophs and methyltrophs methane is oxidized to form formaldehyde, which is at the diverging point for further oxidation to CO2 for energy source and assimilation for biosynthesis. There are three pathways that convert formaldehyde to C2 or C3 compounds: serine pathway, ribulose monophosphate pathway, and xylulose monophosphate pathway. The first two pathways are found in prokaryotes and the third is found in yeast. As a special case of methylotrophs, various amines can be used as carbon sources in trimethylamine metabolism.

Modules complete in this genome
- Serine biosynthesis, glycerate-3P => serine (M00020)

Related pathways
- Glycolysis / Gluconeogenesis; Pentose phosphate pathway; Glycine, serine and threonine metabolism; Lysine biosynthesis; Glyoxylate and dicarboxylate metabolism; Other carbon fixation pathways; Riboflavin metabolism; Folate biosynthesis; Nitrogen metabolism; Sulfur metabolism
